Pathway: Carbon fixation pathways in prokaryotes - Peptoniphilus equinus
KEGG pathway pequ00720
Organism: Peptoniphilus equinus (Prokaryotes > Bacteria > other Bacillota > Peptoniphilus)
Derived from the reference map by orthology, which does not show that the pathway is active here.
Class: Metabolism > Energy metabolism

Carbon fixation is an important pathway for autotrophs living in various environments. Plants and cyanobacteria fix CO2 as organic compounds using solar energy mainly by the reductive pentose phosphate cycle (also called Calvin cycle, Calvin-Benson cycle, or Calvin-Benson-Bassham cycle). There are, at least, five additional carbon fixation pathways known to exist in autotrophic bacteria and archaea, which differ in reducing compounds, energy source, and oxygen sensitivity of enzymes. (i) The reductive citric acid cycle (Arnon-Buchanan cycle) is found in microaerophiles and anaerobes, such as green sulfur bacteria. In one complete turn of this cycle, four molecules of CO2 are fixed by the enzymes that are sensitive to oxygen, resulting in the production of one molecule of oxaloacetate, which is itself an intermediate of the cycle. (ii) The reductive acetyl-CoA pathway (Wood-Ljungdahl pathway) is found in strictly anaerobic bacteria and archaea (Proteobacteria, Planctomycetes, Spirochaetes, and Euryarchaeota), some of which are methane-forming. A bifunctional enzyme, carbon monoxide dehydrogenase/acetyl-CoA synthase, catalyzes the reactions from CO2 to CO and from CO2 to a methyl group, and then to generate acetyl-CoA. (iii) The 3-hydroxypropionate bicycle is found in some green non-sulphur bacteria of the family Chloroflexaceae. In one complete turn of this bicycle, three molecules of bicarbonate are converted into one molecule of pyruvate. In addition, this bicycle provides the secondary benefit of useful intermediates for biosynthesis: acetyl-CoA, glyoxylate, and succinyl-CoA. (iv) The hydroxypropionate-hydroxybutyrate cycle is found in aerobic Crenarchaeota, Acidianus, Metallosphaera, and Sulfolobales. Some of the intermediates and the carboxylation reactions are the same as in the 3-hydroxypropionate bicycle. One complete turn of this cycle generates two molecules of acetyl-CoA, one of which is reutilized in the the cycle and the other is removed for cell material biosynthesis. (v) The dicarboxylate-hydroxybutyrate cycle was named after its intermediates: succinate (a kind of dicarboxylate) and hydroxybutyrate. This cycle has been found only in Ignicoccus hospitals, a strictly anaerobic hyperthermophilic archaea. Recent genome study suggests that this cycle may exist in Desulfurococcales (to which Ignicoccus belongs) and Thermoproteales (a taxon close to the origin of archaea). The first half of the cycle, from acetyl-CoA to succinate-CoA, corresponds to the reductive citric acid cycle and the latter half of the cycle, from succinate-CoA to two molecules of acetyl-CoA, corresponds to the hydroxypropionate-hydroxybutyrate cycle.

## Phosphate acetyltransferase-acetate kinase pathway, acetyl-CoA => acetate (module M00579, complete in this genome)
1. Acetyl-CoA <=> Acetyl phosphate. Acetyl-CoA + Orthophosphate <=> CoA + Acetyl phosphate (R00230, EC 2.3.1.8). Catalysed by phosphate acetyltransferase: pta (O6R05_00995).
2. Acetyl phosphate <=> Acetate. ATP + Acetate <=> ADP + Acetyl phosphate (R00315, EC 2.7.2.1). Catalysed by acetate kinase: O6R05_05895.

## Further reactions
- Acetoacetyl-CoA => Acetyl-CoA. 2 Acetyl-CoA <=> CoA + Acetoacetyl-CoA (R00238, EC 2.3.1.9). Catalysed by acetyl-CoA C-acetyltransferase: O6R05_01645.
- Acetyl-CoA => Pyruvate. 2 Reduced ferredoxin + Acetyl-CoA + CO2 + 2 H+ <=> 2 Oxidized ferredoxin + Pyruvate + CoA (R01196, EC 1.2.7.1). Catalysed by pyruvate-ferredoxin/flavodoxin oxidoreductase: nifJ (O6R05_07700), nifJ (O6R05_04000).
- Acetyl-CoA => Pyruvate. Pyruvate + CoA + Oxidized flavodoxin <=> Acetyl-CoA + CO2 + Reduced flavodoxin (R10866, EC 1.2.8.1). Catalysed by pyruvate-ferredoxin/flavodoxin oxidoreductase: nifJ.
- Pyruvate => Phosphoenolpyruvate. ATP + Pyruvate + H2O <=> AMP + Phosphoenolpyruvate + Orthophosphate (R00199, EC 2.7.9.2). Catalysed by pyruvate, water dikinase: ppsA (O6R05_06640).
- Formate + Tetrahydrofolate => 10-Formyltetrahydrofolate. Tetrahydrofolate + Formate + ATP <=> ADP + Orthophosphate + 10-Formyltetrahydrofolate (R00943, EC 6.3.4.3). Catalysed by formate--tetrahydrofolate ligase: O6R05_01165.
- 10-Formyltetrahydrofolate => 5,10-Methenyltetrahydrofolate. 5,10-Methenyltetrahydrofolate + H2O <=> 10-Formyltetrahydrofolate + H+ (R01655, EC 3.5.4.9). Catalysed by methylenetetrahydrofolate dehydrogenase (NADP+) / methenyltetrahydrofolate cyclohydrolase: O6R05_02365; methenyltetrahydrofolate cyclohydrolase: O6R05_01170.
- 5,10-Methenyltetrahydrofolate => 5,10-Methylenetetrahydrofolate. 5,10-Methylenetetrahydrofolate + NADP+ <=> 5,10-Methenyltetrahydrofolate + NADPH (R01220, EC 1.5.1.5). Catalysed by methylenetetrahydrofolate dehydrogenase (NADP+) / methenyltetrahydrofolate cyclohydrolase: O6R05_02365.

## Modules complete in this genome
- Phosphate acetyltransferase-acetate kinase pathway, acetyl-CoA => acetate (M00579)
